beta-Lactam resistance - Bacteroides faecis
KEGG pathway bfe01501
Organism: Bacteroides faecis (Prokaryotes > Bacteria > Bacteroidota > Bacteroides)
Derived from the reference map by orthology, which does not show that the pathway is active here.
Only part of this genome's gene assignments is listed here.
Class: Human Diseases > Drug resistance: antimicrobial

[Interactions and regulation (reference wiring, genes placed by orthology)]
- bla inhibits beta-Lactam antibiotics.
- beta-Lactam antibiotics inhibits K6V30_15730 [mrcA], mrdA, K6V30_05880 [ftsI] and the complex of K6V30_15335 [acrA] + K6V30_15345 [tolC].
- beta-Lactam antibiotics activates K6V30_07930 [blaR1]/K6V30_09570 [blaR1].

[Genes]
- K6V30_07930: M56 family metallopeptidase [K02172]
- K6V30_09570: M56 family metallopeptidase [K02172]
- K6V30_15335: efflux RND transporter periplasmic adaptor subunit [K03585]
- K6V30_05880: PASTA domain-containing protein [K03587; EC 3.4.16.4]
- K6V30_15730: transglycosylase domain-containing protein [K05366; EC 2.4.99.28, 3.4.16.4]
- mrdA (K6V30_07540): penicillin-binding protein 2 [K05515; EC 3.4.16.4]
- K6V30_15345: TolC family protein [K12340]
- bla (K6V30_11020): class A beta-lactamase, subclass A2 [K17836; EC 3.5.2.6]

[Modules complete in this genome]
- beta-Lactam resistance, Bla system (M00627)
